Organism: Elaeis guineensis
Source: PlantRegMap
Method: promoter scan with the factor's binding motif, no further support

Genes with the motif in their promoter (540):
LOC105035963, LOC105036187, LOC105053570, LOC105048970, LOC105053328, LOC105047798, LOC105054607, LOC105059569, LOC105055775, LOC105047207, LOC105042865, LOC105036972, LOC105058721, LOC105041924, LOC105056458, LOC105036892, LOC105041818, LOC105053936, LOC105053695, LOC105032067, LOC105053991, LOC105053897, LOC105034074, LOC105061465, LOC105057132,
LOC105048513, LOC105056234, LOC105046581, LOC105035915, LOC105055860, LOC105057482, LOC105034777, LOC105041812, LOC105043655, LOC105049008, LOC105037365, LOC105057177, LOC105038906, LOC105057290, LOC105057845, LOC105037162, LOC105047629, LOC105057678, LOC105049227, LOC105043725, LOC105057765, LOC105048348, LOC105051424, LOC105036270, LOC105048406,
LOC105049224, LOC105054348, LOC105045270, LOC105036581, LOC105059542, LOC105033920, LOC105059398, LOC105045950, LOC105038623, LOC105039329, LOC105057399, LOC105051756, LOC105031940, LOC105052221, LOC105035385, LOC105060735, LOC105037330, LOC105049092, LOC105051357, LOC105056782, LOC105050281, LOC105057550, LOC105045880, LOC105037293, LOC105037581,
LOC105060003, LOC105046349, LOC105055565, LOC105057518, LOC105059120, LOC105034544, LOC105033754, LOC105047781, LOC105052078, LOC105048621, LOC105033251, LOC105033024, LOC105043268, LOC105041625, LOC105048664, LOC105033323, LOC105060197, LOC105047392, LOC105051874, LOC105056308, LOC105039353, LOC105056290, LOC105043521, LOC105047562, LOC105039597,
LOC105040283, LOC105050034, LOC105046865, LOC105031944, LOC105040199, LOC105048726, LOC105050712, LOC105032269, LOC105049548, LOC105058864, TRNAN-GUU, LOC105039581, LOC105051027, LOC105039648, LOC105041414, LOC105046700, LOC105056649, LOC105052251, LOC105054011, LOC105045668, LOC105037432, LOC105055033, LOC105038100, LOC105055106, LOC105035357,
LOC105053185, LOC105059578, LOC105042915, LOC105050103, LOC105034402, LOC105043730, LOC105034315, LOC105056332, LOC105037282, LOC105036698, LOC105052404, LOC105042635, LOC105055687, LOC105032829, LOC105061547, LOC105034516, LOC105035855, LOC105033074, LOC105033620, LOC105058349, LOC105060031, LOC105054034, LOC105039352, LOC105055838, LOC105056457,
LOC105047389, LOC105047935, LOC105034548, LOC105034801, LOC105055272, LOC105049324, LOC105038787, LOC105050007, LOC105042582, LOC105037947, LOC105045971, LOC105060327, LOC105059916, LOC105059491, LOC105034175, LOC105054033, LOC105041381, LOC105054064, LOC105053622, LOC105049966, LOC105055892, LOC105044742, LOC105034988, LOC105045005, LOC105051719,
LOC105049599, LOC105033874, LOC105061495, LOC105059118, LOC105044522, LOC105058128, LOC105038285, LOC105036856, LOC105043516, LOC105040160, LOC105060004, LOC105045764, LOC105056298, LOC105060568, LOC105040180, LOC105033588, LOC105038656, LOC105051561, LOC105056331, LOC105037163, LOC105051353, LOC105061429, LOC105058967, LOC105034157, LOC105059314,
LOC105034482, LOC105043522, LOC105036691, LOC105051669, LOC105061490, LOC105061513, LOC105035702, LOC105039452, LOC105051637, LOC105034711, LOC105052789, LOC105035598, LOC105046494, LOC105041043, LOC105043091, LOC105052935, LOC105046909, LOC105057866, LOC105048909, LOC105048968, LOC105057465, LOC105040902, LOC105038417, LOC105046680, TRNAR-CCG,
LOC105046040, LOC105045272, LOC105053651, LOC105039515, LOC105044920, LOC105055933, LOC105051224, LOC105047097, LOC105052759, LOC105051459, LOC105057764, LOC105033216, LOC105044286, LOC105054127, LOC105044496, LOC105037736, LOC105055497, LOC105052969, LOC105041925, LOC105059839, LOC105046122, LOC105035839, LOC105040554, LOC105044626, LOC105047162,
LOC105043074, LOC105053791, LOC105037951, LOC105056569, LOC105055408, rps3, LOC105044287, LOC105032329, LOC105058597, LOC105049564, LOC105053004, LOC105046384, LOC105036452, LOC105054612, LOC105040111, LOC105035150, LOC105058904, LOC105042795, LOC105055157, LOC105047876, LOC105035403, LOC105035356, LOC105041671, LOC105035599, LOC105034525,
LOC105060412, LOC105045545, LOC105041172, LOC105045751, LOC105044628, LOC105055581, LOC105047654, LOC105042467, LOC105032150, LOC105039920, LOC105037894, psbM, LOC105045154, LOC105057137, LOC105044291, LOC105033139, LOC105040353, LOC105057545, LOC105056467, LOC105042264, LOC105056942, LOC105037159, LOC105034469, LOC105044842, LOC105040157,
LOC105047818, LOC105041752, LOC105054133, LOC105034061, LOC105039677, LOC105035669, LOC105056088, LOC105041916, TRNAI-AAU, LOC105047327, LOC105055078, LOC105047726, LOC105034288, LOC105058001, LOC105048184, LOC105032562, LOC105035046, LOC105051777, LOC105039666, LOC105061189, LOC105050322, LOC105054665, LOC105050310, LOC105051641, LOC105048423,
LOC105057761, LOC105035336, LOC105037363, LOC105034210, LOC105049249, LOC105039028, LOC105058591, TRNAG-UCC, LOC105053966, TRNAE-CUC, LOC105057861, LOC105037952, LOC105055630, LOC105056044, LOC105039070, LOC105031993, LOC105041114, LOC105033211, LOC105043990, LOC105057356, LOC105057451, LOC105050337, LOC105032707, LOC105039140, LOC105035071,
LOC105051965, LOC105056773, LOC105055383, LOC105049208, LOC105054712, LOC105036967, LOC105039923, LOC105036118, LOC105041013, LOC105060991, LOC105057539, LOC105055645, LOC105032884, LOC105056550, LOC105061405, LOC105055112, LOC105035378, LOC105053732, LOC105032725, LOC105045147, LOC105040964, LOC105052660, LOC105037407, LOC105045327, LOC105040205,
LOC105056259, LOC105055178, LOC105045212, TRNAS-AGA, LOC105048988, LOC105049876, LOC105056003, LOC105058163, LOC105041859, LOC105039145, LOC105042384, LOC105037980, LOC105054533, LOC105048259, LOC105049419, LOC105051158, LOC105061422, LOC105035863, LOC105047216, LOC105061356, LOC105052100, LOC105048375, LOC105053057, LOC105048569, LOC105055092,
LOC105040056, LOC105034521, LOC105054330, LOC105034691, LOC105060020, LOC105037405, LOC105034008, LOC105057263, LOC105053023, LOC105061103, LOC105040575, LOC105051442, LOC105040641, LOC105037360, LOC105043170, LOC105033729, LOC105049643, LOC105057929, LOC105042390, LOC105056994, LOC105053506, LOC105033524, LOC105049520, LOC105041182, LOC105044078,
LOC105060921, LOC105049764, LOC105042811, LOC105053205, LOC105059089, LOC105037408, LOC105041983, LOC105040511, LOC105050888, LOC105038269, LOC105042612, LOC105038398, LOC105054104, LOC105036462, LOC105041094, LOC105042074, LOC105044948, LOC105051654, LOC105042448, LOC105037403, LOC105036631, LOC105059582, LOC105034129, LOC105052615, LOC105051068,
LOC105050604, LOC105054387, LOC105043214, LOC105035120, LOC105052132, LOC105056793, LOC105053790, LOC105052768, LOC105039859, LOC105033094, LOC105058603, TRNAR-ACG, LOC105039738, LOC105042796, LOC105056812, LOC105042840, LOC105060108, LOC105052369, LOC105060717, LOC105053106, LOC105057557, LOC105039673, LOC105060808, LOC105038473, LOC105058964,
LOC105057078, LOC105052756, LOC105040551, LOC105040060, LOC105048054, LOC105039632, LOC105047942, LOC105056745, LOC105060280, LOC105034649, LOC105047056, LOC105039361, LOC105056489, LOC105032708, LOC105048174, LOC105036840, LOC105057638, LOC105033552, LOC105043294, LOC105046187, LOC105054551, LOC105042011, LOC105035028, LOC105049189, LOC105039867,
LOC105050304, LOC105055620, LOC105049302, LOC105051293, LOC105055379, LOC105054418, LOC105042592, LOC105055254, LOC105036092, LOC105049713, LOC105052757, LOC105045310, LOC105053005, LOC105036047, LOC105036579, LOC105061295, LOC105043140, LOC105054362, LOC105045365, LOC105036209, LOC105041389, LOC105058662, LOC105038505, LOC105051558, LOC105044897,
LOC105045667, LOC105050347, LOC105041427, LOC105054329, LOC105052689, LOC105033745, LOC105040269, LOC105041208, LOC105049787, LOC105043855, LOC105048976, LOC105047384, LOC105041375, LOC105042545, LOC105040800

Regulon: LOC105059464 targets
Product: transcription factor MYBS3
